Fatty Acid Degradation in Actinotignum sanguinis
Subsystem of 1445614.3 (emmamglass/ProbioticsAndWomensHealth), a genome-scale metabolic model of Actinotignum sanguinis. It holds 5 reactions and 8 genes.
The model file names no subsystems; reactions are grouped by the subsystem or pathway that their identifiers have in BiGG, VMH, KEGG or MetaCyc, so a group may be only a fragment of its pathway.
Gene identifiers with a prefix, such as ctc:CTC_01387, appear to be sequence matches in KEGG and can belong to other species.

- FAD + Butyryl-CoA <-> Crotonyl-CoA + FADH2 in the cytosol. Butanoyl-CoA:oxygen 2-oxidoreductase (EC 1.3.3.6, 1.3.8.1, 1.3.99.-), encoded by ctc:CTC_01387.
- H2O + Crotonyl-CoA <-> (S)-3-Hydroxybutyryl-CoA in the cytosol. Probable Enoyl-Coa Hydratase/Isomerase (EC 4.2.1.-, 4.2.1.17, 4.2.1.55), encoded by dex:HWD60_13890.
- FAD + H+ + Glutaryl-CoA <-> CO2 + Crotonyl-CoA + FADH2 in the cytosol. Glutaryl-CoA:(acceptor) 2,3-oxidoreductase (decarboxylating) (EC 1.3.99.7), no gene assigned.
- 1-Alcohol + NAD <-> RCHO + NADH + H+ in the cytosol. primary_alcohol:NAD+ oxidoreductase (EC 1.1.1.1, 1.1.1.71), encoded by asg:FB03_08365 or std:SPPN_10495 or asg:FB03_02890 or asg:FB03_05125 or asg:FB03_03950.
- 2 Acetyl-CoA <-> CoA + Acetoacetyl-CoA in the cytosol. Acetyl-Coa C-Acyltransferase, Putative / 3-Ketoacyl-Coa Thiolase, Putative (EC 2.3.1.9), encoded by asg:FB03_09020.